Organism: Solanum lycopersicum
Source: MapMan bin assignment (MapMan store resource 539)

Genes assigned to this bin (2):
- LOC101251038 (histidine--tRNA ligase, cytoplasmic)
- LOC101267504 (histidine--tRNA ligase, chloroplastic/mitochondrial)

MapMan bin: Protein biosynthesis > aminoacyl-tRNA synthetase activities > histidine-tRNA ligase
Identifier: 17.2.10
Parent bin: Protein biosynthesis > aminoacyl-tRNA synthetase activities
